MapMan bin: Cytoskeleton organisation > microfilament network > actin polymerisation > SCAR/WAVE ARP2/3-activating complex > component NAP1
Species: Capsicum annuum
Database: MapMan bin assignment (PLAZA 5.0)
Identifier: 20.2.2.2.2
Parent bin: Cytoskeleton organisation > microfilament network > actin polymerisation > SCAR/WAVE ARP2/3-activating complex

Genes assigned to this bin (1):
- CAN.G149.8
